Organism: Lentisphaera profundi SAORIC-696, genome GCF_028728065.1 (Other_Bacteria); 11 of 12 orthologous groups of one pathway present.

- ArgA, N-acetylglutamate synthase (COG1246; EC 2.3.1.1): PQO03_RS09320 (WP_274149794.1, 163 aa)
  L-glutamate + acetyl-CoA = N-acetyl-L-glutamate + CoA + H(+)
- ArgJ, Glutamate N-acetyltransferase (ornithine transacetylase) (COG1364; EC 2.3.1.1;EC 2.3.1.35): PQO03_RS20325 (WP_274152981.1, 389 aa)
  L-glutamate + acetyl-CoA = N-acetyl-L-glutamate + CoA + H(+); N(2)-acetyl-L-ornithine + L-glutamate = N-acetyl-L-glutamate + L-ornithine
- ArgB, N-acetylglutamate kinase (COG0548; EC 2.7.2.8): PQO03_RS14865 (WP_274153977.1, 291 aa)
  N-acetyl-L-glutamate + ATP = N-acetyl-L-glutamyl 5-phosphate + ADP
- ArgC, N-acetyl-gamma-glutamylphosphate reductase (COG0002; EC 1.2.1.38): PQO03_RS12335 (WP_274153496.1, 293 aa), PQO03_RS14860 (WP_274153976.1, 347 aa)
  N-acetyl-L-glutamate 5-semialdehyde + phosphate + NADP(+) = N-acetyl-L-glutamyl 5-phosphate + NADPH + H(+)
- ArgD, Acetylornithine aminotransferase (COG4992; EC 2.6.1.11;EC 2.6.1.17): PQO03_RS14870 (WP_274153978.1, 392 aa)
  N(2)-acetyl-L-ornithine + 2-oxoglutarate = N-acetyl-L-glutamate 5-semialdehyde + L-glutamate; N-succinyl-(2S,6S)-2,6-diaminopimelate + 2-oxoglutarate = (S)-2-succinylamino-6-oxoheptanedioate + L-glutamate
- ArgE, Acetylornithine deacetylase (COG0624; EC 3.5.1.16): PQO03_RS13115 (WP_274153646.1, 355 aa), PQO03_RS14795 (WP_274153964.1, 374 aa)
  N(2)-acetyl-L-ornithine + H2O = L-ornithine + acetate
- CarA, Carbamoylphosphate synthase small subunit (COG0505; EC 6.3.5.5): PQO03_RS21235 (WP_274153213.1, 387 aa)
  hydrogencarbonate + L-glutamine + 2 ATP + H2O = carbamoyl phosphate + L-glutamate + 2 ADP + phosphate + 2 H(+)
- CarB, Carbamoylphosphate synthase large subunit (COG0458; EC 6.3.5.5): PQO03_RS07210 (WP_274149116.1, 1078 aa)
  hydrogencarbonate + L-glutamine + 2 ATP + H2O = carbamoyl phosphate + L-glutamate + 2 ADP + phosphate + 2 H(+)
- ArgF, Ornithine carbamoyltransferase (COG0078; EC 2.1.3.3): PQO03_RS14875 (WP_274153979.1, 299 aa)
  carbamoyl phosphate + L-ornithine = L-citrulline + phosphate + H(+)
- ArgG, Argininosuccinate synthase (COG0137; EC 6.3.4.5): PQO03_RS19820 (WP_274152833.1, 411 aa)
  L-citrulline + L-aspartate + ATP = 2-(N(omega)-L-arginino)succinate + AMP + diphosphate + H(+)
- ArgH, Argininosuccinate lyase (COG0165; EC 4.3.2.1): PQO03_RS09940 (WP_274149995.1, 431 aa)
  2-(N(omega)-L-arginino)succinate = fumarate + L-arginine
Not found in this genome: ArgD (COG0160)

Pathway or system: Arginine biosynthesis.
